Organism: Trifolium pratense
Source: MapMan bin assignment (PLAZA 5.0)

Genes assigned to this bin (1):
- TPR.G20608

MapMan bin: Photosynthesis > photophosphorylation > photosystem I > PS-I complex > component PsaE
Identifier: 1.1.4.2.5
Parent bin: Photosynthesis > photophosphorylation > photosystem I > PS-I complex
